Isoleucine, leucine, valine biosynthesis in Salipiger abyssi JLT2014

Genome GCF_001975705.1 (Alphaproteobacteria); 11 of 11 orthologous groups present.

- IlvA, Threonine deaminase (COG1171; EC 4.3.1.19): Ga0080574_RS10530 (WP_076698485.1, 305 aa), Ga0080574_RS11520 (WP_076699029.1, 408 aa), Ga0080574_RS15110 (WP_076701153.1, 389 aa), Ga0080574_RS15610 (WP_076701534.1, 321 aa), Ga0080574_RS17420 (WP_076702694.1, 322 aa)
- IlvB, Acetolactate synthase large subunit (COG0028; EC 2.2.1.6): Ga0080574_RS01675 (WP_076694631.1, 599 aa), Ga0080574_RS01715 (WP_076694652.1, 549 aa), Ga0080574_RS04240 (WP_076695448.1, 540 aa), Ga0080574_RS05540 (WP_076695892.1, 551 aa), Ga0080574_RS10720 (WP_076698580.1, 589 aa), Ga0080574_RS13040 (WP_237219377.1, 540 aa), Ga0080574_RS18580 (WP_076703140.1, 566 aa), Ga0080574_RS23100 (WP_076705192.1, 584 aa)
- IlvH, Acetolactate synthase small subunit (COG0440; EC 2.2.1.6): Ga0080574_RS23110 (WP_076705195.1, 187 aa)
- IlvC, Ketol-acid reductoisomerase (COG0059; EC 1.1.1.86): Ga0080574_RS06550 (WP_076696276.1, 340 aa)
- IlvD, Dihydroxyacid dehydratase (COG0129; EC 4.2.1.9): Ga0080574_RS02395 (WP_076694952.1, 597 aa), Ga0080574_RS13365 (WP_076699961.1, 609 aa), Ga0080574_RS23065 (WP_076705177.1, 601 aa)
- LeuA, Isopropylmalate synthase (COG0119; EC 2.3.3.13): Ga0080574_RS11090 (WP_076698782.1, 522 aa), Ga0080574_RS21500 (WP_076704346.1, 540 aa), Ga0080574_RS22975 (WP_076705105.1, 283 aa)
- LeuC, 3-isopropylmalate dehydratase large subunit (COG0065; EC 4.2.1.33): Ga0080574_RS14550 (WP_076700742.1, 474 aa)
- LeuD, 3-isopropylmalate dehydratase small subunit (COG0066; EC 4.2.1.33): Ga0080574_RS14555 (WP_076700747.1, 201 aa)
- IlvE, Branched-chain amino acid aminotransferase (COG0115; EC 2.6.1.42): Ga0080574_RS00685 (WP_076694168.1, 309 aa), Ga0080574_RS08395 (WP_076697013.1, 287 aa), Ga0080574_RS11550 (WP_076699047.1, 298 aa), Ga0080574_RS13405 (WP_076699983.1, 287 aa), Ga0080574_RS15790 (WP_076701675.1, 289 aa), Ga0080574_RS16795 (WP_083716964.1, 196 aa)
- AspB, Alanine aminotransferase (COG0436; EC 2.6.1.2): Ga0080574_RS04375 (WP_076705672.1, 387 aa), Ga0080574_RS08730 (WP_076697267.1, 393 aa), Ga0080574_RS16960 (WP_076702484.1, 400 aa), Ga0080574_RS21745 (WP_076704500.1, 400 aa), Ga0080574_RS23165 (WP_076705220.1, 381 aa)
- TyrB, Aromatic amino acid transferase (COG1448; EC 2.6.1.57): Ga0080574_RS13625 (WP_076700094.1, 394 aa)
